# Lysine degradation - Capilliphycus salinus
KEGG pathway csau00310
Organism: Capilliphycus salinus (Prokaryotes > Bacteria > Cyanobacteriota > Capilliphycus)
The steps and any description are KEGG's general ones. This genome's genes are matched to them by orthology.
Only part of this genome's gene assignments is listed here.
Class: Metabolism > Amino acid metabolism

Reactions:
  (S)-2-Hydroxyglutarate => 2-Oxoglutarate. (S)-2-Hydroxyglutarate + Quinone <=> 2-Oxoglutarate + Hydroquinone (R12217, EC 1.1.5.13). Catalysed by (S)-2-hydroxyglutarate dehydrogenase: lhgO (ACL6C3_05275).
  Enzyme N6-(dihydrolipoyl)lysine => Enzyme N6-(lipoyl)lysine. Enzyme N6-(dihydrolipoyl)lysine + NAD+ <=> Enzyme N6-(lipoyl)lysine + NADH + H+ (R07618, EC 1.8.1.4). Catalysed by dihydrolipoyl dehydrogenase: lpdA (ACL6C3_10590).
  4-Trimethylammoniobutanal => 4-Trimethylammoniobutanoate. 4-Trimethylammoniobutanal + NAD+ + H2O <=> 4-Trimethylammoniobutanoate + NADH + H+ (R03283, EC 1.2.1.3). Catalysed by aldehyde dehydrogenase (NAD+): ACL6C3_02100.
